kmar (Kluyveromyces_marxianus-GEM): Citrate cycle TCA cycle)
Organism: Kluyveromyces marxianus
26 reactions and 29 genes.

reaction | equation | compartment | EC | gene rule | PMID
01435: R00342 C3 ((S)-Malate+NAD+<=>Oxaloacetate+NADH+H+) | NAD+ + (S)-Malate ⇌ NADH + H+ + Oxaloacetate | cytoplasm | - | COBRAProtein411 or COBRAProtein471 or COBRAProtein631 or COBRAProtein471 or COBRAProtein631 or COBRAProtein411 or COBRAProtein471 or COBRAProtein631 | -
00086: R00341 C3 (ATP+Oxaloacetate=>ADP+Phosphoenolpyruvate+CO2) | Oxaloacetate + ATP → Phosphoenolpyruvate + ADP + CO2 | cytoplasm | - | COBRAProtein400 | -
01588: R00351 C3 (Acetyl-CoA+H2O+Oxaloacetate=>Citrate+CoA) | Oxaloacetate + H2O + Acetyl-CoA → CoA + Citrate | cytoplasm | - | COBRAProtein169 or COBRAProtein767 or COBRAProtein169 or COBRAProtein767 | -
00732: R00014 C3 (Pyruvate+Thiamindiphosphate=>2-(alpha-Hydroxyethyl)thiaminediphosphate+CO2) | Pyruvate + Thiamin diphosphate → 2-(alpha-Hydroxyethyl)thiamine diphosphate + CO2 | cytoplasm | - | COBRAProtein307 or COBRAProtein311 or COBRAProtein619 | -
01028: R01900 C4 (Isocitrate<=>cis-Aconitate+H2O) | Isocitrate ⇌ cis-Aconitate + H2O | mitochondrion | - | COBRAProtein25 or COBRAProtein341 or COBRAProtein25 or COBRAProtein341 | -
01027: R01325 C4 (Citrate<=>cis-Aconitate+H2O) | Citrate ⇌ cis-Aconitate + H2O | mitochondrion | - | COBRAProtein25 or COBRAProtein341 or COBRAProtein25 or COBRAProtein341 | -
01735: R00342 C4 ((S)-Malate+NAD+<=>Oxaloacetate+NADH+H+) | (S)-Malate + NAD+ ⇌ Oxaloacetate + H+ + NADH | mitochondrion | - | COBRAProtein411 or COBRAProtein471 or COBRAProtein631 or COBRAProtein471 or COBRAProtein631 or COBRAProtein411 or COBRAProtein471 or COBRAProtein631 | -
01532: R00351 C4 (Acetyl-CoA+H2O+Oxaloacetate=>Citrate+CoA) | Oxaloacetate + Acetyl-CoA + H2O → CoA + Citrate | mitochondrion | - | COBRAProtein169 or COBRAProtein767 or COBRAProtein169 or COBRAProtein767 | -
00681: R01082 C4 ((S)-Malate<=>Fumarate+H2O) | (S)-Malate ⇌ Fumarate + H2O | mitochondrion | - | COBRAProtein779 | -
00883: R02164 C4 (Ubiquinone+Succinate<=>Ubiquinol+Fumarate) | Succinate + Ubiquinone ⇌ Fumarate + Ubiquinol | mitochondrion | - | COBRAProtein838 and COBRAProtein228 and COBRAProtein890 and COBRAProtein897 | -
00808: R00344 C3 (ATP+Pyruvate+HCO3-+H+=>ADP+Orthophosphate+Oxaloacetate) | H+ + HCO3- + Pyruvate + ATP → Oxaloacetate + Orthophosphate + ADP | cytoplasm | - | COBRAProtein45 | -
00852: R00405 C4 (ATP+Succinate+CoA<=>ADP+Orthophosphate+Succinyl-CoA) | Succinate + CoA + ATP ⇌ Succinyl-CoA + ADP + Orthophosphate | mitochondrion | - | COBRAProtein57 and COBRAProtein243 | -
00875: R00432 C4 (GTP+Succinate+CoA<=>GDP+Orthophosphate+Succinyl-CoA) | Succinate + GTP + CoA ⇌ GDP + Succinyl-CoA + Orthophosphate | mitochondrion | - | COBRAProtein57 and COBRAProtein243 | -
00878: R00727 C4 (ITP+Succinate+CoA<=>IDP+Orthophosphate+Succinyl-CoA) | Succinate + ITP + CoA ⇌ IDP + Succinyl-CoA + Orthophosphate | mitochondrion | - | COBRAProtein57 and COBRAProtein243 | -
00454: R01899 C3 (Isocitrate+NADP+=>Oxalosuccinate+NADPH+H+) | Isocitrate + NADP+ → H+ + NADPH + Oxalosuccinate | cytoplasm | - | COBRAProtein312 or COBRAProtein478 or COBRAProtein312 or COBRAProtein478 | -
00464: R00268 C3 (Oxalosuccinate=>2-Oxoglutarate+CO2) | Oxalosuccinate → 2-Oxoglutarate + CO2 | cytoplasm | - | COBRAProtein312 or COBRAProtein478 or COBRAProtein312 or COBRAProtein478 | -
00455: R01899 C4 (Isocitrate+NADP+=>Oxalosuccinate+NADPH+H+) | NADP+ + Isocitrate → NADPH + Oxalosuccinate + H+ | mitochondrion | - | COBRAProtein312 or COBRAProtein478 or COBRAProtein312 or COBRAProtein478 | -
00465: R00268 C4 (Oxalosuccinate=>2-Oxoglutarate+CO2) | Oxalosuccinate → 2-Oxoglutarate + CO2 | mitochondrion | - | COBRAProtein312 or COBRAProtein478 or COBRAProtein312 or COBRAProtein478 | -
01078: R00621 C4 (2-Oxoglutarate+Thiamindiphosphate=>3-Carboxy-1-hydroxypropyl-ThPP+CO2) | 2-Oxoglutarate + Thiamin diphosphate → CO2 + 3-Carboxy-1-hydroxypropyl-ThPP | mitochondrion | - | COBRAProtein699 | -
01079: R03316 C4 (3-Carboxy-1-hydroxypropyl-ThPP+EnzymeN6-(lipoyl)lysine=>[Dihydrolipoyllysine-residuesuccinyltransferase]S-succinyldihydrolipoyllysine+Thiamindiphosphate) | Enzyme N6-(lipoyl)lysine + 3-Carboxy-1-hydroxypropyl-ThPP → Thiamin diphosphate + [Dihydrolipoyllysine-residue succinyltransferase] S-succinyldihydrolipoyllysine | mitochondrion | - | COBRAProtein699 | -
01126: R00014 C4 (Pyruvate+Thiamindiphosphate=>2-(alpha-Hydroxyethyl)thiaminediphosphate+CO2) | Pyruvate + Thiamin diphosphate → CO2 + 2-(alpha-Hydroxyethyl)thiamine diphosphate | mitochondrion | - | COBRAProtein196 and COBRAProtein178 | -
01103: R03270 C4 (2-(alpha-Hydroxyethyl)thiaminediphosphate+EnzymeN6-(lipoyl)lysine=>[Dihydrolipoyllysine-residueacetyltransferase]S-acetyldihydrolipoyllysine+Thiamindiphosphate) | Enzyme N6-(lipoyl)lysine + 2-(alpha-Hydroxyethyl)thiamine diphosphate → [Dihydrolipoyllysine-residue acetyltransferase] S-acetyldihydrolipoyllysine + Thiamin diphosphate | mitochondrion | - | COBRAProtein196 and COBRAProtein178 | -
00120: R02569 C4 (Acetyl-CoA+EnzymeN6-(dihydrolipoyl)lysine<=>CoA+[Dihydrolipoyllysine-residueacetyltransferase]S-acetyldihydrolipoyllysine) | Enzyme N6-(dihydrolipoyl)lysine + Acetyl-CoA ⇌ [Dihydrolipoyllysine-residue acetyltransferase] S-acetyldihydrolipoyllysine + CoA | mitochondrion | - | COBRAProtein697 | -
01497: R02570 C4 (CoA+[Dihydrolipoyllysine-residuesuccinyltransferase]S-succinyldihydrolipoyllysine=>Succinyl-CoA+EnzymeN6-(dihydrolipoyl)lysine) | CoA + [Dihydrolipoyllysine-residue succinyltransferase] S-succinyldihydrolipoyllysine → Enzyme N6-(dihydrolipoyl)lysine + Succinyl-CoA | mitochondrion | - | COBRAProtein589 | -
00296: R07618 C4 (EnzymeN6-(dihydrolipoyl)lysine+NAD+<=>EnzymeN6-(lipoyl)lysine+NADH+H+) | Enzyme N6-(dihydrolipoyl)lysine + NAD+ ⇌ Enzyme N6-(lipoyl)lysine + H+ + NADH | mitochondrion | - | COBRAProtein673 | -
00460: R00709 C4 (Isocitrate+NAD+=>2-Oxoglutarate+CO2+NADH+H+) | Isocitrate + NAD+ → 2-Oxoglutarate + CO2 + H+ + NADH | mitochondrion | - | COBRAProtein244 or COBRAProtein797 or COBRAProtein244 or COBRAProtein797 | -